UMP biosynthesis via salvage pathway in Geodermatophilus dictyosporus

Class: Pyrimidine metabolism. Proteins placed by automatic annotation (unreviewed entries).

Sub-pathway: UMP from uracil
Step 1 of 1: uracil phosphoribosyltransferase (EC 2.4.2.9). Genes: SAMN05660464_1685 (A0A1I5LD45)
  UMP + diphosphate = 5-phospho-alpha-D-ribose 1-diphosphate + uracil [RHEA:13017]
